A KEGG organism pathway
Organism: Capnocytophaga ochracea (Prokaryotes > Bacteria > Bacteroidota > Capnocytophaga)
Projected from a reference pathway through KEGG orthologs, so not all of it need apply to this organism.
Only part of this genome's gene assignments is listed here.

## Reaction sequence 1
(1) Pyruvate + Thiamin diphosphate => 2-(alpha-Hydroxyethyl)thiamine diphosphate. Pyruvate + Thiamin diphosphate <=> 2-(alpha-Hydroxyethyl)thiamine diphosphate + CO2 (R00014, EC 1.2.4.1). Catalysed by pyruvate dehydrogenase E1 component subunit alpha: Coch_0062; pyruvate dehydrogenase E1 component subunit beta: Coch_0672.
(2) 2-(alpha-Hydroxyethyl)thiamine diphosphate + Enzyme N6-(lipoyl)lysine <=> [Dihydrolipoyllysine-residue acetyltransferase] S-acetyldihydrolipoyllysine + Thiamin diphosphate (R03270, EC 1.2.4.1). Catalysed by pyruvate dehydrogenase E1 component subunit alpha: Coch_0062; pyruvate dehydrogenase E1 component subunit beta: Coch_0672.
(3) [Dihydrolipoyllysine-residue acetyltransferase] S-acetyldihydrolipoyllysine => Acetyl-CoA + Enzyme N6-(dihydrolipoyl)lysine. Acetyl-CoA + Enzyme N6-(dihydrolipoyl)lysine <=> CoA + [Dihydrolipoyllysine-residue acetyltransferase] S-acetyldihydrolipoyllysine (R02569, EC 2.3.1.12). Catalysed by pyruvate dehydrogenase E2 component (dihydrolipoyllysine-residue acetyltransferase): Coch_0061.
* Alternative to steps 1-3: Pyruvate => Acetyl-CoA. Pyruvate + CoA + NAD+ <=> Acetyl-CoA + CO2 + NADH + H+ (R00209, EC 1.2.1.104). Catalysed by pyruvate dehydrogenase E1 component subunit alpha: Coch_0062; pyruvate dehydrogenase E1 component subunit beta: Coch_0672; dihydrolipoyl dehydrogenase: Coch_2155, Coch_2179; pyruvate dehydrogenase E2 component (dihydrolipoyllysine-residue acetyltransferase): Coch_0061.
(4) Enzyme N6-(dihydrolipoyl)lysine <=> Enzyme N6-(lipoyl)lysine. Enzyme N6-(dihydrolipoyl)lysine + NAD+ <=> Enzyme N6-(lipoyl)lysine + NADH + H+ (R07618, EC 1.8.1.4). Catalysed by dihydrolipoyl dehydrogenase: Coch_2155, Coch_2179.

## Reaction sequence 2
(1) Octanoyl-[acp] => [Lipoyl-carrier protein E2]-N6-octanoyl-L-lysine. Octanoyl-[acp] + Lipoyl-carrier protein E2 <=> [Lipoyl-carrier protein E2]-N6-octanoyl-L-lysine + Acyl-carrier protein (R12427, EC 2.3.1.181). Catalysed by lipoyl(octanoyl) transferase: Coch_1701.
(2) [Lipoyl-carrier protein E2]-N6-octanoyl-L-lysine => Enzyme N6-(dihydrolipoyl)lysine. [Lipoyl-carrier protein E2]-N6-octanoyl-L-lysine + [Fe-S] cluster scaffold protein carrying a [4Fe-4S]2+ cluster + 2 S-Adenosyl-L-methionine + 2 Reduced [2Fe-2S] ferredoxin + 8 H+ <=> Enzyme N6-(dihydrolipoyl)lysine + [Fe-S] cluster scaffold protein + 2 Hydrogen sulfide + 4 Fe2+ + 2 L-Methionine + 2 5'-Deoxyadenosine + 2 Oxidized [2Fe-2S] ferredoxin (R12423, EC 2.8.1.8). Catalysed by lipoyl synthase: Coch_1779.
(3) From the substrate of step 1: Octanoyl-[acp] => [Glycine cleavage system H]-N6-octanoyl-L-lysine. Octanoyl-[acp] + Glycine cleavage system H <=> [Glycine cleavage system H]-N6-octanoyl-L-lysine + Acyl-carrier protein (R12428, EC 2.3.1.181). Catalysed by lipoyl(octanoyl) transferase: Coch_1701.
(4) [Glycine cleavage system H]-N6-octanoyl-L-lysine => Dihydrolipoylprotein. [Glycine cleavage system H]-N6-octanoyl-L-lysine + [Fe-S] cluster scaffold protein carrying a [4Fe-4S]2+ cluster + 2 S-Adenosyl-L-methionine + 2 Reduced [2Fe-2S] ferredoxin + 8 H+ <=> Dihydrolipoylprotein + [Fe-S] cluster scaffold protein + 2 Hydrogen sulfide + 4 Fe2+ + 2 L-Methionine + 2 5'-Deoxyadenosine + 2 Oxidized [2Fe-2S] ferredoxin (R12424, EC 2.8.1.8). Catalysed by lipoyl synthase: Coch_1779.

## Further reactions
* Dihydrolipoylprotein <=> Lipoylprotein. Dihydrolipoylprotein + NAD+ <=> Lipoylprotein + NADH + H+ (R03815, EC 1.8.1.4). Catalysed by dihydrolipoyl dehydrogenase: Coch_2155, Coch_2179.
* 2-Oxoglutarate + Thiamin diphosphate => 3-Carboxy-1-hydroxypropyl-ThPP. 2-Oxoglutarate + Thiamin diphosphate <=> 3-Carboxy-1-hydroxypropyl-ThPP + CO2 (R00621, EC 1.2.4.2). Catalysed by 2-oxoglutarate dehydrogenase E1 component: Coch_1738.
* 3-Carboxy-1-hydroxypropyl-ThPP + Enzyme N6-(lipoyl)lysine <=> [Dihydrolipoyllysine-residue succinyltransferase] S-succinyldihydrolipoyllysine + Thiamin diphosphate (R03316, EC 1.2.4.2). Catalysed by 2-oxoglutarate dehydrogenase E1 component: Coch_1738.

## Other genes on the map
* Coch_0187: glycine cleavage system H protein [K02437]

This pathway is Lipoic acid metabolism - Capnocytophaga ochracea.
KEGG pathway coc00785
Class: Metabolism > Metabolism of cofactors and vitamins

## Modules complete in this genome
* Pyruvate oxidation, pyruvate => acetyl-CoA (M00307)
* Lipoic acid biosynthesis, plants and bacteria, octanoyl-ACP => dihydrolipoyl-E2/H (M00881)
